# Solute transport > primary active transport > V-type ATPase complex > assembly factor (VMA21)

Organism: Zostera marina
Source: MapMan bin assignment (PLAZA 5.0)

Genes assigned to this bin (1):
- Zosma04g06590

Identifier: 24.1.1.3
Parent bin: Solute transport > primary active transport > V-type ATPase complex
